KDO(2)-lipid A biosynthesis in Pseudodesulfovibrio piezophilus C1TLV30

Class: Glycolipid biosynthesis. Proteins placed by automatic annotation (unreviewed entries).

Other members. Genes: acpP (BN4_11610, M1WM20)
